Cholesterol biosynthesis in Himantopus himantopus

Class: Steroid biosynthesis. Proteins placed by automatic annotation (unreviewed entries).

Member: 7-dehydrocholesterol reductase (EC 1.3.1.21). Genes: Dhcr7 (HIMHIM_R02405, A0A7L1LLW2)
  cholesterol + NADP(+) = 7-dehydrocholesterol + NADPH + H(+) [RHEA:23984]
  7-dehydrodesmosterol + NADPH + H(+) = desmosterol + NADP(+) [RHEA:46740]
Member: Delta(14)-sterol reductase (EC 1.3.1.70). Genes: Lbr (HIMHIM_R02901, A0A7L1KZ76)
  4,4-dimethyl-8,14-cholestadien-3beta-ol + NADPH + H(+) = 4,4-dimethyl-5alpha-cholest-8-en-3beta-ol + NADP(+) [RHEA:46812]
  4,4-dimethyl-5alpha-cholesta-8,24-dien-3beta-ol + NADP(+) = 4,4-dimethyl-5alpha-cholesta-8,14,24-trien-3beta-ol + NADPH + H(+) [RHEA:18561]
  5alpha-cholest-8,14-dien-3beta-ol + NADPH + H(+) = 5alpha-cholest-8-en-3beta-ol + NADP(+) [RHEA:46456]
